1-deoxy-D-xylulose 5-phosphate biosynthesis in Chitinophaga varians

Class: Metabolic intermediate biosynthesis. Proteins placed by automatic annotation (unreviewed entries).

Sub-pathway: 1-deoxy-D-xylulose 5-phosphate from D-glyceraldehyde 3-phosphate and pyruvate
Step 1 of 1: 1-deoxy-D-xylulose-5-phosphate synthase (EC 2.2.1.7). Genes: dxs (HGH92_09505, A0A847RBU2), dxs (HGH92_03960, A0A847RK42)
  D-glyceraldehyde 3-phosphate + pyruvate + H(+) = 1-deoxy-D-xylulose 5-phosphate + CO2 [RHEA:12605]
